Flavin biosynthesis

Organism: Arachis hypogaea
Source: Plant Reactome R-AHY-1119379; GO: FAD biosynthetic process (GO:0006747)

Inferred computationally, by protein orthology, from the curated rice pathway; names of forms and residue numbers follow that pathway's proteins.

Parent pathway: Cofactor biosyntheses

Steps in order:

Step 1: GTP cyclohydrolase II
Inputs: 3 H2O + GTP
Outputs: 2,5-diamino-6-(ribosylamino)-4-(3H)-pyrimidinone 5'-phosphate + PPi + HCOOH
Compartment: cytosol
Catalyst: GTP cyclohydrolase II, GTP cyclohydrolase II activity (EC 3.5.4.25)
Where:
  2,5-diamino-6-(ribosylamino)-4-(3H)-pyrimidinone 5'-phosphate = 2,5-diamino-4-hydroxy-6-(5-phosphoribosylamino)pyrimidine
  HCOOH = formate
  GTP cyclohydrolase II = any of Homologues of riboflavin biosynthesis protein ribAB (LOC_OS02G36340.1), Homologues of riboflavin biosynthesis protein ribAB (LOC_OS05G38570.1)
  Homologues of riboflavin biosynthesis protein ribAB (LOC_OS02G36340.1) = any of LOC112733347, LOC112782818, LOC112795539, arahy.Tifrunner.gnm2.ann2.Ah10g058700, arahy.Tifrunner.gnm2.ann2.Ah14g009900, LOC112791290
  Homologues of riboflavin biosynthesis protein ribAB (LOC_OS05G38570.1) = any of LOC112706728, LOC112769163
Leads to: step 2

Step 2: diaminohydroxyphosphoribosylaminopyrimidine deaminase
Inputs: 2,5-diamino-6-(ribosylamino)-4-(3H)-pyrimidinone 5'-phosphate + H2O
Outputs: 5-amino-6-(5'-phosphoribosylamino)uracil + NH3
Compartment: cytosol
Catalyst: Homologues of riboflavin biosynthesis protein ribD (LOC_OS03G02600.1), diaminohydroxyphosphoribosylaminopyrimidine deaminase activity (EC 3.5.4.26)
Where:
  5-amino-6-(5'-phosphoribosylamino)uracil = 5-amino-6-(5-phospho-beta-D-ribosylamino)uracil
  Homologues of riboflavin biosynthesis protein ribD (LOC_OS03G02600.1) = any of LOC112803056, LOC112726249, LOC112730282, arahy.Tifrunner.gnm2.ann2.Ah01g217600, LOC112752002
Leads to: step 3

Step 3: 5-amino-6-(5-phosphoribosylamino)uracil reductase
Inputs: 5-amino-6-(5'-phosphoribosylamino)uracil + NADPH + H+
Outputs: 5-amino-6-(5'-phosphoribitylamino)uracil + NADP+
Compartment: cytosol
Catalyst: Homologues of riboflavin biosynthesis protein ribD (LOC_OS03G02600.1), 5-amino-6-(5-phosphoribosylamino)uracil reductase activity (EC 1.1.1.193)
Where:
  5-amino-6-(5'-phosphoribitylamino)uracil = 5-amino-6-(5-phospho-D-ribitylamino)uracil

Step 4: riboflavin synthase
Inputs: 6,7-dimethyl-8-(1-D-ribityl)lumazine
Outputs: 5-amino-6-ribitylamino-2,4(1H,3H)-pyrimidinedione + RIB
Compartment: cytosol
Catalyst: LOC112792416, riboflavin synthase activity (EC 2.5.1.9)
Where:
  5-amino-6-ribitylamino-2,4(1H,3H)-pyrimidinedione = 5-amino-6-(D-ribitylamino)uracil
  RIB = riboflavin(1-)
Leads to: step 5

Step 5: riboflavin kinase
Inputs: RIB + ATP
Outputs: FMN + ADP
Compartment: cytosol
Catalyst: riboflavin kinase, riboflavin kinase activity (EC 2.7.1.26)
Where:
  riboflavin kinase = any of Homologues of haloacid dehalogenase-like hydrolase domain-containing protein 1A (LOC_OS10G32730.1), Homologues of FAD synthetase (LOC_OS03G58710.1)
  Homologues of haloacid dehalogenase-like hydrolase domain-containing protein 1A (LOC_OS10G32730.1) = any of arahy.Tifrunner.gnm2.ann2.Ah12g436900, LOC112791387, arahy.Tifrunner.gnm2.ann2.Ah19g379200
  Homologues of FAD synthetase (LOC_OS03G58710.1) = any of LOC112712254, arahy.Tifrunner.gnm2.ann2.Ah19g513400
Leads to: step 6

Step 6: FAD synthetase
Inputs: FMN + ATP
Outputs: FAD + PPi
Compartment: cytosol
Catalyst: Homologues of FAD synthetase (LOC_OS03G58710.1), FMN adenylyltransferase activity (EC 2.7.7.2)

Members (19): LOC112706728, LOC112712254, LOC112726249, LOC112730282, LOC112733347, LOC112752002, LOC112769163, LOC112782818, LOC112791290, LOC112791387, LOC112792416, LOC112795539, LOC112803056, arahy.Tifrunner.gnm2.ann2.Ah01g217600, arahy.Tifrunner.gnm2.ann2.Ah10g058700, arahy.Tifrunner.gnm2.ann2.Ah12g436900, arahy.Tifrunner.gnm2.ann2.Ah14g009900, arahy.Tifrunner.gnm2.ann2.Ah19g379200, arahy.Tifrunner.gnm2.ann2.Ah19g513400